Pathway: Nucleotide excision repair - Streptomyces longhuiensis
KEGG pathway slon03420
Organism: Streptomyces longhuiensis (Prokaryotes > Bacteria > Actinomycetota > Streptomyces)
Projected from a reference pathway through KEGG orthologs, so not all of it need apply to this organism.
Class: Genetic Information Processing > Replication and repair

[Genes]
ligA (LGI35_30110): NAD-dependent DNA ligase LigA [K01972; EC 6.5.1.2]
ligA (LGI35_39390): NAD-dependent DNA ligase LigA [K01972; EC 6.5.1.2]
polA (LGI35_13715): DNA polymerase I [K02335; EC 2.7.7.7]
pcrA (LGI35_26890): DNA helicase PcrA [K03657; EC 5.6.2.4]
LGI35_28645: UvrD-helicase domain-containing protein [K03657; EC 5.6.2.4]
LGI35_28665: ATP-dependent DNA helicase UvrD2 [K03657; EC 5.6.2.4]
uvrA (LGI35_00935): excinuclease ABC subunit UvrA [K03701]
uvrA (LGI35_13435): excinuclease ABC subunit UvrA [K03701]
LGI35_37920: excinuclease ABC subunit UvrA [K03701]
uvrB (LGI35_13475): excinuclease ABC subunit UvrB [K03702]
uvrC (LGI35_13395): excinuclease ABC subunit UvrC [K03703]
mfd (LGI35_20025): transcription-repair coupling factor [K03723; EC 5.6.2.4]
LGI35_21325: DEAD/DEAH box helicase [K10843; EC 5.6.2.4]
